Target: Nptx1
Organism: Rattus norvegicus (translated from human by orthology)
Evidence: text mining, prediction, high-throughput screens or automatic expansion of pathway diagrams; not curated as such by hand
Identifier: P47971
Protein name: Neuronal pentraxin-1

Text-mined or predicted regulation:
1. A0A0G2K7Q3 induces transcription of Nptx1 [ExTRI; PMID 12167713]
2. Id3 (DNA-binding protein inhibitor ID-3) induces transcription of Nptx1 [ExTRI; PMID 12167713]
3. Myod1 induces transcription of Nptx1 [ExTRI; PMID 12167713]
4. Transcription factors without a cited paper, each regulates transcription of Nptx1: A0A8I5ZMQ8, A6IHU9, Egr1, Esr1, Prdm14 [PAZAR, DoRothEA confidence D]; Mbd3 [ReMap, DoRothEA confidence D]; Suz12 [ENCODE-proximal]